Isomerases: racemases and epimerases (EC 5.1) in the metabolic network seed_Seed189518_1 of Leptospira interrogans serogroup Icterohaemorrhagiae serovar Lai (strain 56601)

- glutamate racemase (rxn00193): D-glutamate <=> L-glutamate [cytoplasm]. Genes: peg.3050. EC 5.1.1.3
- Methylmalonyl-CoA epimerase (rxn01996): (S)-methylmalonyl-CoA <=> (R)-methylmalonyl-CoA [cytoplasm]. Genes: peg.1417. EC 5.1.99.1
- D-Ribulose-5-phosphate 3-epimerase (rxn01116): D-ribulose 5-phosphate <=> D-xylulose 5-phosphate [cytoplasm]. Genes: peg.2394. EC 5.1.3.1
- UDP-N-acetyl-D-glucosamine 2-epimerase (rxn00292): UDP + N-acetyl-D-mannosamine + H(+) <=> UDP-N-acetyl-alpha-D-glucosamine + H2O [cytoplasm]. Genes: peg.1645. EC 5.1.3.14, 3.2.1.183
- ADP-D-glycero-D-manno-heptose 6-epimerase (rxn03511): ADP-D-glycero-beta-D-manno-heptose <=> ADP-L-glycero-beta-D-manno-heptose [cytoplasm]. Genes: peg.2326. EC 5.1.3.20
- dTDP-4-dehydro-6-deoxy-D-glucose 3,5-epimerase (rxn02000): dTDP-4-dehydro-beta-L-rhamnose <=> dTDP-4-dehydro-6-deoxy-alpha-D-glucose [cytoplasm]. Genes: peg.1633 or peg.1659. EC 5.1.3.13
- UDP-N-acetyl-D-glucosamine 4-epimerase (rxn00295): UDP-N-acetyl-alpha-D-galactosamine <=> UDP-N-acetyl-alpha-D-glucosamine [cytoplasm]. Genes: peg.3947 or peg.1580 or peg.1583 or peg.1606. EC 5.1.3.2, 5.1.3.7
- UDP-N-acetyl-D-glucosamine 2-epimerase (rxn00297): UDP-N-acetyl-alpha-D-mannosamine <=> UDP-N-acetyl-alpha-D-glucosamine [cytoplasm]. Genes: peg.1645. EC 5.1.3.14
- UDP-glucose 4-epimerase (rxn00214): UDP-alpha-D-galactose <=> UDP-alpha-D-glucose [cytoplasm]. Genes: peg.3947 or peg.1580 or peg.1583 or peg.1606. EC 5.1.3.2
- alanine racemase (rxn00283): D-alanine <=> L-alanine [cytoplasm]. Genes: peg.4677. EC 5.1.1.1
- LL-2,6-Diaminoheptanedioate 2-epimerase (rxn01974): meso-2,6-diaminopimelate <=> (2S,6S)-2,6-diaminopimelate [cytoplasm]. Genes: peg.83. EC 5.1.1.7
